Organism: Capsicum annuum
Source: CannuumCyc enzyme list, placed on PMN pathways by enzyme name (computationally predicted pathway/genome database)

Reaction steps:
1. uracil + NADPH + H+ => 5,6-dihydrouracil + NADP+ (EC 1.3.1.2)
   no enzyme is linked to this step in the database
2. H2O + 5,6-dihydrouracil => H+ + 3-ureidopropanoate (EC 3.5.2.2)
   enzyme: dihydropyrimidinase, encoded by CA03g22780
3. 3-ureidopropanoate + H2O + 2 H+ => β-alanine + ammonium + CO2 (EC 3.5.1.6)
   no enzyme is linked to this step in the database

Genes (1): CA03g22780

Pathway name: uracil degradation I (reductive)

Identifier: PWY-3982
Synonyms: β-alanine biosynthesis
Pathway class: β Alanine Biosynthesis; Uracil Degradation
Linked pathways: uracil -> pyrimidine deoxyribonucleosides degradation
Evidence in the reference record: computational

Summary (from the reference record of this pathway):
General Information: Pyrimidines can be catabolized through three different pathways. The best characterized is the reductive pathway (this pathway and thymine degradation(reductive)) in which pyrimidines are reduced toβ-amino acids, CO2 and ammonia. The pathway is found in mammals, microorganisms and plants [PMID 13428755, 13416173, 8650301]. The oxidative pathway is only found in a few bacterial species and has not been characterized nearly as well. In it uracil is converted to urea and malonate via barbiturate [PMID 12981104, 14955523]. A third pathway has recently been discovered in E. coli and other bacteria, but has not been characterized yet [PMID 16540542]. β-alanine is a central component of (R)-pantothenate and γ-butyrobetaine biosynthesis. In bacteria the synthesis of β-alanine occurs through the decarboxylation of L-aspartate. This route of biosynthesis however appears to be unique to prokaryotes and absent in eukaryotes. In several plants species as well as mammals β-alanine was shown to be derived from the degradation of uracil [PMID 8650301]. Radiotracer experiments in germinating grains of Triticum sativum and whole plants of Limonium latifolium showed that uracil can be efficiently converted to the β-alanine. Experiments in Arabidopsis plants indicate that pyrimidine degradation may play an important role in re-allocating nitrogen stored in pyrimidines to general nitrogen metabolism pathways under conditions of low nitrogen [PMID 19413687]. In Arabidopsis thaliana: In Arabidopsis thaliana, at least three different enzymes have been linked to this pathway based on mutant phenotypes. Mutant plants (pyd1, pyd2, and pyd3) have increased levels of uracil and decreased release of labeled CO2 from C14-labeled uracil [PMID 19413687]. Furthermore, pyd2 and pyd3 mutants cannot survive on uracil as their sole nitrogen source indicating that these two enzymes are required for uracil catabolism. pyd1 mutants can survive on uracil and have a higher fraction of labeled uracil metabolized than the other two mutants suggesting that another may catalyze the first reaction in the pathway or that an alternative route of uracil degradation that still includes the second and and third reactions shown in this pathway [PMID 19413687]. Transcripts of all three Arabidopsis genes associated with this pathway (PYD1, 2, and 3), are up-regulated by growth under low nitrogen conditions or in the presence of high levels of uracil [PMID 19413687]. Currently, very little is known about the sub-cellular compartmentation of this pathway. But, the finding that PYD1 localizes to the plastid, PYD2 to the secretory system, and PYD3 to the cytosol indicates that this degradation pathway may be associated with more than one organelle [PMID 19413687] and that various intermediates may need to be transported during the catabolic process.
